Mannose type O-glycan biosynthesis - Phaeoacremonium minimum
KEGG pathway tmn00515
Organism: Phaeoacremonium minimum (Eukaryotes > Fungi > Ascomycetes > Sordariomycetes)
Derived from the reference map by orthology, which does not show that the pathway is active here.
Class: Metabolism > Glycan biosynthesis and metabolism

[Reactions]
* Dolichyl phosphate D-mannose + [Protein]-L-serine => (Man)1 (Ser/Thr)1. Dolichyl phosphate D-mannose + [Protein]-L-serine <=> Dolichyl phosphate + G13027 (R07620, EC 2.4.1.109). Catalysed by dolichyl-phosphate-mannose-protein mannosyltransferase: UCRPA7_5104, UCRPA7_6305, UCRPA7_7654.
